A KEGG organism pathway
Organism: Pseudooceanicola spongiae (Prokaryotes > Bacteria > Alphaproteobacteria > Pseudooceanicola)
The steps and any description are KEGG's general ones. This genome's genes are matched to them by orthology.

Reactions
  Palmitoyl-CoA => Hexadecanoic acid. Palmitoyl-CoA + H2O <=> CoA + Hexadecanoic acid (R01274, EC 3.1.2.2, 3.1.2.20, 3.1.2.-). Catalysed by acyl-CoA thioesterase I: F3W81_12425; acyl-CoA thioesterase II: F3W81_09445.

This pathway is Biosynthesis of unsaturated fatty acids - Pseudooceanicola spongiae.
KEGG pathway pshq01040
Class: Metabolism > Lipid metabolism
